Tetrahydrofolylpolyglutamate biosynthesis in Aspergillus novofumigatus IBT 16806

Class: Cofactor biosynthesis. Proteins placed by automatic annotation (unreviewed entries).

Member: tetrahydrofolate synthase (EC 6.3.2.17). Genes: P174DRAFT_463083 (A0A2I1BZV8), P174DRAFT_442854 (A0A2I1C5U4)
  (6S)-5,6,7,8-tetrahydrofolyl-(gamma-L-Glu)(n) + L-glutamate + ATP = (6S)-5,6,7,8-tetrahydrofolyl-(gamma-L-Glu)(n+1) + ADP + phosphate + H(+) [RHEA:10580]
Member: dihydrofolate synthase (EC 6.3.2.12). Genes: P174DRAFT_452365 (A0A2I1C686)
  7,8-dihydropteroate + L-glutamate + ATP = 7,8-dihydrofolate + ADP + phosphate + H(+) [RHEA:23584]
